A KEGG organism pathway
Organism: Blautia obeum (Prokaryotes > Bacteria > Clostridia > Blautia)
Genes are placed on KEGG's reference pathway by orthology. The organism may not use every step.

Reaction sequence 1 (genes listed for only part of it):
1. D-Glucose 1-phosphate => UDP-glucose. Reaction R00289. No gene is listed for this step.
2. UDP-glucose => Amylose. Reaction R00292. No gene is listed for this step.
3. From the substrate of step 1: D-Glucose 1-phosphate => ADP-glucose. ATP + D-Glucose 1-phosphate <=> Diphosphate + ADP-glucose (R00948, EC 2.7.7.27). Catalysed by glucose-1-phosphate adenylyltransferase: CK5_00820, CK5_00830, CK5_02430, CK5_02440.
4. ADP-glucose => Amylose. ADP-glucose + Amylose <=> ADP + Amylose (R02421, EC 2.4.1.21). Catalysed by starch synthase: CK5_06940.
5. Amylose <=> Starch (R02110, EC 2.4.1.18). Catalysed by 1,4-alpha-glucan branching enzyme: CK5_13140, CK5_23620, CK5_34470.

Reaction sequence 2:
1. Starch => D-Glucose 1-phosphate. Starch + Orthophosphate <=> Amylose + D-Glucose 1-phosphate (R02111, EC 2.4.1.1). Catalysed by glycogen phosphorylase: CK5_12630, CK5_22350; 4-alpha-glucanotransferase: CK5_02910, CK5_34380.
2. D-Glucose 1-phosphate <=> D-Glucose 6-phosphate (R08639, EC 5.4.2.2). Catalysed by phosphoglucomutase: CK5_21180.

Further reactions:
  Starch => Maltodextrin. Starch + n H2O <=> (n+1) Maltodextrin (R11261, EC 3.2.1.68). Catalysed by isoamylase: CK5_29730, CK5_33090.
  D-Glucose 1-phosphate => CDP-glucose. CTP + D-Glucose 1-phosphate <=> Diphosphate + CDP-glucose (R00956, EC 2.7.7.33). Catalysed by glucose-1-phosphate cytidylyltransferase: CK5_15500.
  D-Glucose => D-Glucose 6-phosphate. ATP + D-Glucose <=> ADP + D-Glucose 6-phosphate (R00299, EC 2.7.1.2). Catalysed by glucokinase: CK5_34730.
  D-Glucose 6-phosphate <=> D-Fructose 6-phosphate (R00771, EC 5.3.1.9). Catalysed by glucose-6-phosphate isomerase: CK5_12520.
  Cellobiose => D-Glucose. Cellobiose + H2O <=> 2 D-Glucose (R00306, EC 3.2.1.21). Catalysed by beta-glucosidase: CK5_07370, CK5_11310, CK5_19830, CK5_19840; beta-glucosidase: CK5_16390.
  Cellobiose => D-Glucose 1-phosphate + D-Glucose. Cellobiose + Orthophosphate <=> D-Glucose 1-phosphate + D-Glucose (R00952, EC 2.4.1.20). Catalysed by cellobiose phosphorylase: CK5_31770.
  Cellodextrin => Cellobiose + D-Glucose. Cellodextrin + (n-2) H2O <=> (n-2) D-Glucose + Cellobiose (R02887, EC 3.2.1.21). Catalysed by beta-glucosidase: CK5_07370, CK5_11310, CK5_19830, CK5_19840; beta-glucosidase: CK5_16390.
  Starch <=> Dextrin + Maltose (R02112, EC 3.2.1.133). Catalysed by cyclomaltodextrinase / maltogenic alpha-amylase / neopullulanase: CK5_07300.
  Maltose => D-Glucose. Maltose + H2O <=> 2 D-Glucose (R00028, EC 3.2.1.20). Catalysed by alpha-glucosidase: CK5_14100.
  Maltose => D-Glucose + Amylose. Amylose + n D-Glucose <=> n Maltose (R05196, EC 2.4.1.25). Catalysed by 4-alpha-glucanotransferase: CK5_02910, CK5_34380.
  Dextrin => D-Glucose. Dextrin + H2O <=> D-Glucose + Dextrin (R01791, EC 3.2.1.10). Catalysed by oligo-1,6-glucosidase: CK5_14090, CK5_14400.
  Cyclomaltodextrin => Maltodextrin. Cyclomaltodextrin + H2O <=> Maltodextrin (R03122, EC 3.2.1.54). Catalysed by cyclomaltodextrinase / maltogenic alpha-amylase / neopullulanase: CK5_07300.
  Maltodextrin => Maltose. Maltodextrin + H2O <=> Maltose (R11262, EC 3.2.1.133). Catalysed by cyclomaltodextrinase / maltogenic alpha-amylase / neopullulanase: CK5_07300.
  Sucrose => D-Glucose + D-Fructose. Sucrose + H2O <=> D-Fructose + D-Glucose (R00801, EC 3.2.1.10, 3.2.1.20, 3.2.1.26). Catalysed by oligo-1,6-glucosidase: CK5_14090, CK5_14400; alpha-glucosidase: CK5_14100; beta-fructofuranosidase: CK5_18160.
  D-Fructose => D-Fructose 6-phosphate. ATP + D-Fructose <=> ADP + D-Fructose 6-phosphate (R00760, EC 2.7.1.4). Catalysed by fructokinase: CK5_23610.
  Sucrose 6-phosphate => D-Fructose + D-Glucose 6-phosphate. Sucrose 6-phosphate + H2O <=> D-Fructose + D-Glucose 6-phosphate (R03921, EC 3.2.1.26). Catalysed by beta-fructofuranosidase: CK5_18160.
  Sucrose => D-Fructose + Amylose. Sucrose + Amylose <=> D-Fructose + Amylose (R01823, EC 2.4.1.4). Catalysed by amylosucrase: CK5_07060.
  Isomaltose => D-Glucose. Isomaltose + H2O <=> alpha-D-Glucose + D-Glucose (R01718, EC 3.2.1.10). Catalysed by oligo-1,6-glucosidase: CK5_14090, CK5_14400.
  beta-D-Glucoside => D-Glucose. beta-D-Glucoside + H2O <=> D-Glucose + ROH (R03527, EC 3.2.1.21). Catalysed by beta-glucosidase: CK5_07370, CK5_11310, CK5_19830, CK5_19840; beta-glucosidase: CK5_16390.

Name of this pathway: Starch and sucrose metabolism - Blautia obeum
KEGG pathway rob00500
Class: Metabolism > Carbohydrate metabolism

Modules complete in this genome:
  Glycogen biosynthesis, glucose-1P => glycogen/starch (M00854)
